Glycine, serine, alanine, and threonine metabolism in Achromobacter xylosoxidans ERR2221247
Subsystem of AGORA2 Achromobacter xylosoxidans ERR2221247, a genome-scale metabolic model of Achromobacter xylosoxidans ERR2221247, version 2.01. It holds 19 reactions and 41 genes.

1. aspartate kinase, irreversible (ASPKi)
   L-aspartate + ATP → 4-Phospho-L-aspartate + ADP  (cytosol)
   Genes: ERR2221247.contigs.RAST.CDS.3864

2. aspartate-semialdehyde dehydrogenase (ASAD), EC 1.2.1.11
   L-Aspartate 4-semialdehyde + NADP+ + phosphate ⇌ 4-Phospho-L-aspartate + H+ + NADPH  (cytosol)
   Genes: ERR2221247.contigs.RAST.CDS.963

3. Choline sulfate sulfohydrolase (CHOLSH), EC 3.1.6.6
   Choline sulfate + H2O → Choline + H+ + sulfate  (cytosol)
   Genes: ERR2221247.contigs.RAST.CDS.5800

4. choline dehydrogenase (CHOLD), EC 1.1.1.-, 1.1.1.1
   Choline + NAD+ → betaine aldehyde + H+ + NADH  (cytosol)
   Genes: ERR2221247.contigs.RAST.CDS.4694 or ERR2221247.contigs.RAST.CDS.5786 or ERR2221247.contigs.RAST.CDS.4005 or ERR2221247.contigs.RAST.CDS.5802

5. betaine-aldehyde dehydrogenase (BETALDHx), EC 1.2.1.8
   betaine aldehyde + H2O + NAD+ → glycine betaine + 2 H+ + NADH  (cytosol)
   Genes: ERR2221247.contigs.RAST.CDS.1823

6. betaine-aldehyde dehydrogenase (BETALDHy), EC 1.2.1.8
   betaine aldehyde + H2O + NADP+ → glycine betaine + 2 H+ + NADPH  (cytosol)
   Genes: ERR2221247.contigs.RAST.CDS.1823

7. homoserine dehydrogenase (NADH) (HSDx), EC 1.1.1.3
   L-homoserine + NAD+ ⇌ L-Aspartate 4-semialdehyde + H+ + NADH  (cytosol)
   Genes: ERR2221247.contigs.RAST.CDS.3699 or ERR2221247.contigs.RAST.CDS.5591

8. homoserine dehydrogenase (NADPH) (HSDy), EC 1.1.1.3
   L-homoserine + NADP+ ⇌ L-Aspartate 4-semialdehyde + H+ + NADPH  (cytosol)
   Genes: ERR2221247.contigs.RAST.CDS.3699 or ERR2221247.contigs.RAST.CDS.5591

9. homoserine kinase (HSK), EC 2.7.1.39
   ATP + L-homoserine → ADP + H+ + O-phosphonato-L-homoserine(2-)  (cytosol)
   Genes: ERR2221247.contigs.RAST.CDS.3155

10. Threonine Synthase (THRS), EC 4.2.3.1
   H2O + O-phosphonato-L-homoserine(2-) → phosphate + L-threonine  (cytosol)
   Genes: ERR2221247.contigs.RAST.CDS.5592 or ERR2221247.contigs.RAST.CDS.4933 or ERR2221247.contigs.RAST.CDS.5279

11. Threonine Aldolase (THRAr), EC 4.1.2.5
   L-threonine ⇌ Acetaldehyde + Glycine  (cytosol)
   Genes: ERR2221247.contigs.RAST.CDS.1732 or ERR2221247.contigs.RAST.CDS.741 or ERR2221247.contigs.RAST.CDS.5301

12. glycine-cleavage complex (GCCa), EC 1.4.4.2
   Glycine + H+ + Lipoylprotein → S-Aminomethyldihydrolipoylprotein + CO2  (cytosol)
   Genes: ERR2221247.contigs.RAST.CDS.2722

13. glycine cleavage complex (GCCb), EC 2.1.2.10
   S-Aminomethyldihydrolipoylprotein + 5,6,7,8-Tetrahydrofolate → Dihydrolipolprotein + 5,10-Methylenetetrahydrofolate + Ammonium  (cytosol)
   Genes: ERR2221247.contigs.RAST.CDS.2723 and ERR2221247.contigs.RAST.CDS.2724

14. glycine-cleavage complex (GCCc), EC 1.8.1.4
   Dihydrolipolprotein + NAD+ → H+ + Lipoylprotein + NADH  (cytosol)
   Genes: ERR2221247.contigs.RAST.CDS.2291 or (ERR2221247.contigs.RAST.CDS.2723 and ERR2221247.contigs.RAST.CDS.2722) or unknown genes and ERR2221247.contigs.RAST.CDS.2723)

15. Glycine Hydroxymethyltransferase, Reversible (GHMT2r), EC 2.1.2.1
   L-serine + 5,6,7,8-Tetrahydrofolate ⇌ Glycine + H2O + 5,10-Methylenetetrahydrofolate  (cytosol)
   Genes: ERR2221247.contigs.RAST.CDS.1246

16. L-Threonine Deaminase (THRD_L), EC 4.3.1.19
   L-threonine → 2-Oxobutanoate + Ammonium  (cytosol)
   Genes: ERR2221247.contigs.RAST.CDS.5098 or (ERR2221247.contigs.RAST.CDS.4458 or ERR2221247.contigs.RAST.CDS.3543)

17. 3-Phospho-D-glycerateNAD+ 2-oxidoreductase (PGCDr), EC 1.1.1.95
   3-Phospho-D-glycerate + NAD+ ⇌ 3-phosphonatooxypyruvate(3-) + H+ + NADH  (cytosol)
   Genes: ERR2221247.contigs.RAST.CDS.4299 or ERR2221247.contigs.RAST.CDS.6126 or ERR2221247.contigs.RAST.CDS.2566 or ERR2221247.contigs.RAST.CDS.728 or ERR2221247.contigs.RAST.CDS.1107 or ERR2221247.contigs.RAST.CDS.6185 or ERR2221247.contigs.RAST.CDS.5673 or ERR2221247.contigs.RAST.CDS.1674 or ERR2221247.contigs.RAST.CDS.1762 or ERR2221247.contigs.RAST.CDS.1657 or ERR2221247.contigs.RAST.CDS.2520 or ERR2221247.contigs.RAST.CDS.1537

18. Phosphoserine Transaminase (PSERT), EC 2.6.1.52
   3-phosphonatooxypyruvate(3-) + L-glutamate → 2-Oxoglutarate + O-Phospho-L-serine  (cytosol)
   Genes: ERR2221247.contigs.RAST.CDS.5422

19. Phosphoserine Phosphatase (L-Serine) (PSP_L), EC 3.1.3.3
   H2O + O-Phospho-L-serine → phosphate + L-serine  (cytosol)
   Genes: ERR2221247.contigs.RAST.CDS.2304 or ERR2221247.contigs.RAST.CDS.5199 or ERR2221247.contigs.RAST.CDS.3016

Genes: ERR2221247.contigs.RAST.CDS.963, ERR2221247.contigs.RAST.CDS.3864, ERR2221247.contigs.RAST.CDS.1823, ERR2221247.contigs.RAST.CDS.4694, ERR2221247.contigs.RAST.CDS.5786, ERR2221247.contigs.RAST.CDS.4005, ERR2221247.contigs.RAST.CDS.5802, ERR2221247.contigs.RAST.CDS.5800, ERR2221247.contigs.RAST.CDS.2722, ERR2221247.contigs.RAST.CDS.2723, ERR2221247.contigs.RAST.CDS.2724, ERR2221247.contigs.RAST.CDS.2291, ERR2221247.contigs.RAST.CDS.1246, ERR2221247.contigs.RAST.CDS.3699, ERR2221247.contigs.RAST.CDS.5591, ERR2221247.contigs.RAST.CDS.3155, ERR2221247.contigs.RAST.CDS.4299, ERR2221247.contigs.RAST.CDS.6126, ERR2221247.contigs.RAST.CDS.2566, ERR2221247.contigs.RAST.CDS.728, ERR2221247.contigs.RAST.CDS.1107, ERR2221247.contigs.RAST.CDS.6185, ERR2221247.contigs.RAST.CDS.5673, ERR2221247.contigs.RAST.CDS.1674, ERR2221247.contigs.RAST.CDS.1762, ERR2221247.contigs.RAST.CDS.1657, ERR2221247.contigs.RAST.CDS.2520, ERR2221247.contigs.RAST.CDS.1537, ERR2221247.contigs.RAST.CDS.5422, ERR2221247.contigs.RAST.CDS.2304, ERR2221247.contigs.RAST.CDS.5199, ERR2221247.contigs.RAST.CDS.3016, ERR2221247.contigs.RAST.CDS.1732, ERR2221247.contigs.RAST.CDS.741, ERR2221247.contigs.RAST.CDS.5301, ERR2221247.contigs.RAST.CDS.5098, ERR2221247.contigs.RAST.CDS.4458, ERR2221247.contigs.RAST.CDS.3543, ERR2221247.contigs.RAST.CDS.5592, ERR2221247.contigs.RAST.CDS.4933, ERR2221247.contigs.RAST.CDS.5279